Organism: Sequoiadendron giganteum
Source: MapMan bin assignment (PLAZA 5.0)

Component MAC5 (1):
SEGI_12275

Component Bud13 (1):
SEGI_39298

Component Prp17 (1):
SEGI_17343

Component SKIP/MAC6 (1):
SEGI_22940

Component MAC7 (1):
SEGI_35696

Component ISY1/MAC8 (1):
SEGI_04038

Component SYF1/MAC9 (2):
SEGI_12412, SEGI_15939

Component CRN/MAC10 (1):
SEGI_17587

Component MOS2 (1):
SEGI_34794

Component Bud31 (1):
SEGI_35347

MapMan bin: RNA processing > pre-mRNA splicing > spliceosome-associated non-snRNP MOS4-associated complex (MAC) > associated components
Identifier: 16.2.5.2
Parent bin: RNA processing > pre-mRNA splicing > spliceosome-associated non-snRNP MOS4-associated complex (MAC)
Child terms with annotated genes: RNA processing > pre-mRNA splicing > spliceosome-associated non-snRNP MOS4-associated complex (MAC) > associated components > component MAC5 (1); RNA processing > pre-mRNA splicing > spliceosome-associated non-snRNP MOS4-associated complex (MAC) > associated components > component Bud13 (1); RNA processing > pre-mRNA splicing > spliceosome-associated non-snRNP MOS4-associated complex (MAC) > associated components > component Prp17 (1); RNA processing > pre-mRNA splicing > spliceosome-associated non-snRNP MOS4-associated complex (MAC) > associated components > component SKIP/MAC6 (1); RNA processing > pre-mRNA splicing > spliceosome-associated non-snRNP MOS4-associated complex (MAC) > associated components > component MAC7 (1); RNA processing > pre-mRNA splicing > spliceosome-associated non-snRNP MOS4-associated complex (MAC) > associated components > component ISY1/MAC8 (1); RNA processing > pre-mRNA splicing > spliceosome-associated non-snRNP MOS4-associated complex (MAC) > associated components > component SYF1/MAC9 (2); RNA processing > pre-mRNA splicing > spliceosome-associated non-snRNP MOS4-associated complex (MAC) > associated components > component CRN/MAC10 (1); RNA processing > pre-mRNA splicing > spliceosome-associated non-snRNP MOS4-associated complex (MAC) > associated components > component MOS2 (1); RNA processing > pre-mRNA splicing > spliceosome-associated non-snRNP MOS4-associated complex (MAC) > associated components > component Bud31 (1)
